A KEGG organism pathway
Organism: Streptomyces tubbatahanensis (Prokaryotes > Bacteria > Actinomycetota > Streptomyces)
Projected from a reference pathway through KEGG orthologs, so not all of it need apply to this organism.

Reaction sequence 1:
1. D-Galactose <=> alpha-D-Galactose (R10619, EC 5.1.3.3). Catalysed by aldose 1-epimerase: MMF93_17430.
2. alpha-D-Galactose => alpha-D-Galactose 1-phosphate. ATP + alpha-D-Galactose <=> ADP + alpha-D-Galactose 1-phosphate (R01092, EC 2.7.1.6). Catalysed by galactokinase: galK (MMF93_13840).
3. alpha-D-Galactose 1-phosphate + UDP-glucose <=> UDP-alpha-D-galactose + D-Glucose 1-phosphate. UDP-glucose + alpha-D-Galactose 1-phosphate <=> D-Glucose 1-phosphate + UDP-alpha-D-galactose (R00955, EC 2.7.7.12). Catalysed by UDPglucose--hexose-1-phosphate uridylyltransferase: galT (MMF93_13850).
4. UDP-alpha-D-galactose <=> UDP-glucose. UDP-glucose <=> UDP-alpha-D-galactose (R00291, EC 5.1.3.2). Catalysed by UDP-glucose 4-epimerase: galE (MMF93_28795), galE (MMF93_00040), MMF93_01130, galE (MMF93_13845), MMF93_18825.

Further reactions:
D-Galactonate => 2-Dehydro-3-deoxy-D-galactonate. D-Galactonate <=> 2-Dehydro-3-deoxy-D-galactonate + H2O (R03033, EC 4.2.1.6). Catalysed by galactonate dehydratase: dgoD (MMF93_06185), MMF93_06290.
D-Tagatose 6-phosphate <=> D-Tagatose 1,6-bisphosphate. D-Tagatose 6-phosphate + ATP <=> D-Tagatose 1,6-bisphosphate + ADP (R03236, EC 2.7.1.11). Catalysed by ATP-dependent phosphofructokinase / diphosphate-dependent phosphofructokinase: MMF93_23310, MMF93_08710.
Lactose => alpha-D-Glucose + D-Galactose. Lactose + H2O <=> alpha-D-Glucose + D-Galactose (R01678, EC 3.2.1.23). Catalysed by beta-galactosidase: MMF93_30640.
alpha-D-Glucose <=> alpha-D-Glucose 6-phosphate. ATP + alpha-D-Glucose <=> ADP + alpha-D-Glucose 6-phosphate (R01786, EC 2.7.1.2). Catalysed by glucokinase: MMF93_26815, MMF93_31825, MMF93_02275, MMF93_02775, MMF93_03285, MMF93_08745, MMF93_15005.
Galactan => D-Galactose. Galactan + H2O <=> D-Galactose + Galactan (R01105, EC 3.2.1.23). Catalysed by beta-galactosidase: MMF93_30640; beta-galactosidase: MMF93_01565, MMF93_06205.
Sucrose => D-Glucose + D-Fructose. Sucrose + H2O <=> D-Fructose + D-Glucose (R00801, EC 3.2.1.20). Catalysed by alpha-glucosidase: MMF93_29155, MMF93_01515, MMF93_04230, MMF93_09295, MMF93_09315.
D-Glucose 1-phosphate <=> UDP-glucose. UTP + D-Glucose 1-phosphate <=> Diphosphate + UDP-glucose (R00289, EC 2.7.7.9). Catalysed by UTP--glucose-1-phosphate uridylyltransferase: galU (MMF93_14085).

Name of this pathway: Galactose metabolism - Streptomyces tubbatahanensis
KEGG pathway stub00052
Class: Metabolism > Carbohydrate metabolism

Modules complete in this genome:
Galactose degradation, Leloir pathway, galactose => alpha-D-glucose-1P (M00632)
UDP-Gal biosynthesis, Gal => UDP-Gal (M00554)
